Organism: Sphingopyxis lindanitolerans. Proteins placed by automatic annotation (unreviewed entries).

Member: glucose-6-phosphate isomerase (EC 5.3.1.9). Genes: pgi (CVO77_02940, A0A2S8B5D0)
  alpha-D-glucose 6-phosphate = beta-D-fructose 6-phosphate [RHEA:11816]
Member: triose-phosphate isomerase (EC 5.3.1.1). Genes: tpiA (CVO77_03180, A0A2S8B5J5)
  D-glyceraldehyde 3-phosphate = dihydroxyacetone phosphate [RHEA:18585]
Member: phosphoenolpyruvate carboxykinase (ATP) (EC 4.1.1.49). Genes: pckA (CVO77_13860, A0A2S8B1M2)
  oxaloacetate + ATP = phosphoenolpyruvate + ADP + CO2 [RHEA:18617]

Pathway: gluconeogenesis (carbohydrate biosynthesis) in Sphingopyxis lindanitolerans.
